2-deoxy-D-ribose 1-phosphate degradation in Anoxybacillus suryakundensis

Class: Carbohydrate degradation. Proteins placed by automatic annotation (unreviewed entries).

Sub-pathway: D-glyceraldehyde 3-phosphate and acetaldehyde from 2-deoxy-alpha-D-ribose 1-phosphate
Step 2 of 2: deoxyribose-phosphate aldolase (EC 4.1.2.4). Genes: deoC (Ga0061060_105123, A0A0K6GM40)
  2-deoxy-D-ribose 5-phosphate = D-glyceraldehyde 3-phosphate + acetaldehyde [RHEA:12821]
